Methylamine degradation in Gluconacetobacter asukensis

Class: One-carbon metabolism. Proteins placed by automatic annotation (unreviewed entries).

Sub-pathway: formaldehyde from methylamine
Step 1 of 1: methylamine dehydrogenase (amicyanin) (EC 1.4.9.1). Genes: mauA (HLH35_10700, A0A7W4J0W3), HLH35_15105 (A0A7W4J2C5)
  2 oxidized [amicyanin] + methylamine + H2O = 2 reduced [amicyanin] + formaldehyde + NH4(+) + 2 H(+) [RHEA:30207]

Not placed at a step:
Other members. Genes: HLH35_15115 (A0A7W4J2S7)
